# Brucella melitensis GTC 3P1517

Carbohydrate-active enzymes of this genome, by CAZy family (locus or protein name [GenBank protein]).
Taxonomy ID: 29459
Lineage: cellular organisms; Bacteria; Pseudomonadati; Pseudomonadota; Alphaproteobacteria; Hyphomicrobiales; Brucellaceae; Brucella/Ochrobactrum group; Brucella; group; Brucella melitensis
Glycoside Hydrolases (GH) in 22 proteins; GlycosylTransferases (GT) in 34 proteins; Carbohydrate Esterases (CE) in 3 proteins; Carbohydrate-Binding Modules (CBM) in 2 proteins

GH3 (1): GTC3P1517_06930 (NagZ) [BGC46578.1]
GH23 (4): GTC3P1517_09080 [BGC46793.1]; GTC3P1517_01750 [BGC46060.1]; GTC3P1517_14420 [BGC47327.1]; GTC3P1517_01090 [BGC45994.1]
GH25 (2): GTC3P1517_01710 [BGC46056.1]; GTC3P1517_29630 [BGC48848.1]
GH26 (1): GTC3P1517_29100 [BGC48795.1]
GH102 (1): GTC3P1517_16070 [BGC47492.1]
GH103 (5): GTC3P1517_01700 (fragment) [BGC46055.1]; GTC3P1517_18300 [BGC47715.1]; GTC3P1517_01690 (fragment) [BGC46054.1]; GTC3P1517_14760 [BGC47361.1]; GTC3P1517_22220 [BGC48107.1]
GH108 (2): GTC3P1517_07140 [BGC46599.1]; GTC3P1517_05980 [BGC46483.1]
GH140 (1): GTC3P1517_30130 [BGC48898.1]
GHnc (3): GTC3P1517_03910 [BGC46276.1]; GTC3P1517_22230 [BGC48108.1]; GTC3P1517_23460 [BGC48231.1]
GT2 (7): GTC3P1517_30200 [BGC48905.1]; GTC3P1517_30170 [BGC48902.1]; GTC3P1517_29130 [BGC48798.1]; GTC3P1517_21610 [BGC48046.1]; GTC3P1517_12280 [BGC47113.1]; GTC3P1517_06430 (fragment) [BGC46528.1]; GTC3P1517_21880 [BGC48073.1]
GT4 (9): GTC3P1517_30260 [BGC48911.1]; GTC3P1517_10140 (fragment) [BGC46899.1]; GTC3P1517_10030 (WbpZ) [BGC46888.1]; GTC3P1517_30150 [BGC48900.1]; GTC3P1517_30270 [BGC48912.1]; GTC3P1517_30290 (fragment) [BGC48914.1]; GTC3P1517_30280 (fragment) [BGC48913.1]; GTC3P1517_01190 (fragment) [BGC46004.1]; GTC3P1517_06000 [BGC46485.1]
GT19 (1): GTC3P1517_04430 (LpxB) [BGC46328.1]
GT25 (2): GTC3P1517_00270 [BGC45912.1]; GTC3P1517_12040 [BGC47089.1]
GT25+GT121 (1): GTC3P1517_09310 [BGC46816.1]
GT26 (1): GTC3P1517_21900 [BGC48075.1]
GT28 (1): GTC3P1517_01850 (MurG) [BGC46070.1]
GT30 (1): GTC3P1517_20890 (WaaA) [BGC47974.1]
GT32 (1): GTC3P1517_04770 [BGC46362.1]
GT51 (4): GTC3P1517_13940 [BGC47279.1]; GTC3P1517_18770 (MtgA) [BGC47762.1]; GTC3P1517_06590 [BGC46544.1]; GTC3P1517_09630 [BGC46848.1]
GT84+GH189+GH94 (1): GTC3P1517_14000 [BGC47285.1]
GT119 (1): GTC3P1517_01840 (FtsW) [BGC46069.1]
GTnc (3): GTC3P1517_21890 [BGC48074.1]; GTC3P1517_06010 [BGC46486.1]; GTC3P1517_11440 [BGC47029.1]
CE4 (1): GTC3P1517_11820 (PuuE) [BGC47067.1]
CE9 (1): GTC3P1517_25660 (NagA) [BGC48451.1]
CE11 (1): GTC3P1517_01920 (LpxC) [BGC46077.1]
CBM50 (2): GTC3P1517_06840 [BGC46569.1]; GTC3P1517_10970 [BGC46982.1]